Organism: Vanilla planifolia
Source: MapMan bin assignment (PLAZA 5.0)

Genes assigned to this bin (1):
- HPP92_013436

MapMan bin: Chromatin organisation > nucleosome remodeling > other chromatin remodeling activities > SMARCAL1-like group > chromatin remodeling factor (SMARCAL1)
Identifier: 12.4.8.4.1
Parent bin: Chromatin organisation > nucleosome remodeling > other chromatin remodeling activities > SMARCAL1-like group
